GDP-alpha-D-mannose biosynthesis in Dendrothele bispora CBS 962.96

Class: Nucleotide-sugar biosynthesis. Proteins placed by automatic annotation (unreviewed entries).

Sub-pathway: alpha-D-mannose 1-phosphate from D-fructose 6-phosphate
Step 1 of 2: mannose-6-phosphate isomerase (EC 5.3.1.8). Genes: K435DRAFT_775736 (A0A4S8MIM9)
  D-mannose 6-phosphate = D-fructose 6-phosphate [RHEA:12356]
Step 2 of 2: phosphomannomutase (EC 5.4.2.8). Genes: K435DRAFT_780675 (A0A4S8LQQ4), K435DRAFT_827093 (A0A4S8ML00)
  alpha-D-mannose 1-phosphate = D-mannose 6-phosphate [RHEA:11140]

Not placed at a step:
Other members. Genes: K435DRAFT_804593 (A0A4S8LDR6)
